Organism: Dichanthelium oligosanthes
Source: PlantRegMap
Method: promoter motif matches that lie in conserved elements or pass the FunTFBS conservation filter

Targets with a functional binding site (FunTFBS) (2):
Do019217.1, Do014658.1

Targets with a motif in a conserved element (30):
Do024095.1, Do019146.1, Do001292.1, Do015471.1, Do023338.1, Do006063.1, Do013946.1, Do027637.1, Do005508.1, Do009757.1, Do014797.1, Do017898.1, Do026636.1, Do009034.1, Do007864.1, Do029792.1, Do029651.1, Do006739.1, Do021697.1, Do015012.1, Do017346.1, Do018358.1, Do026877.1, Do013968.1, Do021959.1,
Do009233.1, Do015760.1, Do009814.1, Do004860.1, Do026772.1

Regulon: Do025322.1 targets
